MapMan bin: Cellular respiration > oxidative phosphorylation > NADH dehydrogenase complex > module Q (electron output) > component NQO9/TYKY
Species: Beta vulgaris subsp. vulgaris
Database: MapMan bin assignment (MapMan store resource 534)
Identifier: 2.4.1.2.4
Parent bin: Cellular respiration > oxidative phosphorylation > NADH dehydrogenase complex > module Q (electron output)

Genes assigned to this bin (1):
- bv9_217480_nskz
